One subsystem of EMBL GEMs Rhodonellum psychrophilum GCM71 DSM 17998, a genome-scale metabolic model of Rhodonellum psychrophilum GCM71 DSM 17998: 3 reactions and 4 genes.
The model file names no subsystems; reactions are grouped by the subsystem or pathway that their identifiers have in BiGG, VMH, KEGG or MetaCyc, so a group may be only a fragment of its pathway.

1. Acetoin dehydrogenase, EC 1.1.1.303
   Nicotinamide adenine dinucleotide + R Acetoin -> H+ + Nicotinamide adenine dinucleotide - reduced + Diacetyl  (cytosol)
   Genes: WP_019599333.1

2. Acetoin dehydrogenase
   Nicotinamide adenine dinucleotide phosphate + R Acetoin -> H+ + Nicotinamide adenine dinucleotide phosphate - reduced + Diacetyl  (cytosol)
   Genes: WP_019599333.1

3. HCO3 equilibration reaction, EC 4.2.1.1
   CO2 + H2O <-> H+ + Bicarbonate  (cytosol)
   Genes: WP_019597057.1 or WP_019599679.1 or WP_019600443.1 (can also be spontaneous)

Genes: WP_019599333.1, WP_019597057.1, WP_019599679.1, WP_019600443.1

Subsystem: Butanoate metabolism